Heme O biosynthesis in Oharaeibacter diazotrophicus

Class: Porphyrin-containing compound metabolism. Proteins placed by automatic annotation (unreviewed entries).

Sub-pathway: heme O from protoheme
Step 1 of 1: heme o synthase (EC 2.5.1.141). Genes: ctaB (EDD54_3378, A0A4R6RCK9)
  heme b + (2E,6E)-farnesyl diphosphate + H2O = Fe(II)-heme o + diphosphate [RHEA:28070]
